Peptidoglycan degradation in Buttiauxella izardii

Class: Cell wall degradation. Proteins placed by automatic annotation (unreviewed entries).

Member. Genes: mpaA (D6029_00995, A0A3A5K0R7)
  L-alanyl-gamma-D-glutamyl-meso-2,6-diaminopimelate + H2O = L-alanyl-D-glutamate + meso-2,6-diaminopimelate [RHEA:28398]
